Glycolysis in Labrys okinawensis

Class: Carbohydrate degradation. Proteins placed by automatic annotation (unreviewed entries).

Sub-pathway: D-glyceraldehyde 3-phosphate and glycerone phosphate from D-glucose
Step 2 of 4: glucose-6-phosphate isomerase (EC 5.3.1.9). Genes: pgiA (C5L14_25940, A0A2S9Q5J4), pgi (C5L14_09675, A0A2S9QFL9)
  alpha-D-glucose 6-phosphate = beta-D-fructose 6-phosphate [RHEA:11816]
Step 3 of 4: diphosphate--fructose-6-phosphate 1-phosphotransferase (EC 2.7.1.90). Genes: pfp (C5L14_11940, A0A2S9QDE3)
  beta-D-fructose 6-phosphate + diphosphate = beta-D-fructose 1,6-bisphosphate + phosphate + H(+) [RHEA:13613]
Step 4 of 4: fructose-bisphosphate aldolase (EC 4.1.2.13). Genes: C5L14_26345 (A0A2S9Q5R0)
  beta-D-fructose 1,6-bisphosphate = D-glyceraldehyde 3-phosphate + dihydroxyacetone phosphate [RHEA:14729]

Sub-pathway: D-glyceraldehyde 3-phosphate from glycerone phosphate
Step 1 of 1: triose-phosphate isomerase (EC 5.3.1.1). Genes: tpiA (C5L14_24335, A0A2S9Q6S5), C5L14_01760 (A0A2S9QJ16)
  D-glyceraldehyde 3-phosphate = dihydroxyacetone phosphate [RHEA:18585]

Sub-pathway: pyruvate from D-glyceraldehyde 3-phosphate
Step 2 of 5: phosphoglycerate kinase (EC 2.7.2.3). Genes: pgk (C5L14_26340, A0A2S9Q5U7)
  (2R)-3-phosphoglycerate + ATP = (2R)-3-phospho-glyceroyl phosphate + ADP [RHEA:14801]
Step 3 of 5: phosphoglycerate mutase (2,3-diphosphoglycerate-dependent) (EC 5.4.2.11); phosphoglycerate mutase (2,3-diphosphoglycerate-independent) (EC 5.4.2.12). Genes: gpmA (C5L14_17615, A0A2S9Q9P2)
  (2R)-2-phosphoglycerate = (2R)-3-phosphoglycerate [RHEA:15901]
Step 4 of 5: phosphopyruvate hydratase (EC 4.2.1.11). Genes: eno (C5L14_26830, A0A2S9Q536), eno (C5L14_15445, A0A2S9QBH7)
  (2R)-2-phosphoglycerate = phosphoenolpyruvate + H2O [RHEA:10164]
Step 5 of 5: pyruvate kinase (EC 2.7.1.40). Genes: pyk (C5L14_05285, A0A2S9QH13)
  pyruvate + ATP = phosphoenolpyruvate + ADP + H(+) [RHEA:18157]

Not placed at a step:
Other members. Genes: C5L14_21905 (A0A2S9Q8E4)
